Pathway: Peptidoglycan biosynthesis - Shigella sp. PAMC 28760
KEGG pathway shq00550
Organism: Shigella sp. PAMC 28760 (Prokaryotes > Bacteria > Enterobacteria > Shigella)
Genes are placed on KEGG's reference pathway by orthology. The organism may not use every step.
Class: Metabolism > Glycan biosynthesis and metabolism

Reactions
UDP-N-acetyl-alpha-D-glucosamine => UDP-N-acetyl-3-(1-carboxyvinyl)-D-glucosamine. Phosphoenolpyruvate + UDP-N-acetyl-alpha-D-glucosamine <=> UDP-N-acetyl-3-(1-carboxyvinyl)-D-glucosamine + Orthophosphate (R00660, EC 2.5.1.7). Catalysed by UDP-N-acetylglucosamine 1-carboxyvinyltransferase: A0259_19695.
UDP-N-acetyl-3-(1-carboxyvinyl)-D-glucosamine => UDP-N-acetylmuramate. UDP-N-acetylmuramate + NAD+ <=> UDP-N-acetyl-3-(1-carboxyvinyl)-D-glucosamine + NADH + H+ (R03191, EC 1.3.1.98). Catalysed by UDP-N-acetylmuramate dehydrogenase: murB (A0259_01445).
UDP-N-acetylmuramate => UDP-N-acetylmuramoyl-L-alanine. ATP + UDP-N-acetylmuramate + L-Alanine <=> ADP + Orthophosphate + UDP-N-acetylmuramoyl-L-alanine (R03193, EC 6.3.2.8). Catalysed by UDP-N-acetylmuramate--alanine ligase: A0259_04290.
UDP-N-acetylmuramoyl-L-alanine => UDP-N-acetylmuramoyl-L-alanyl-D-glutamate. ATP + UDP-N-acetylmuramoyl-L-alanine + D-Glutamate <=> ADP + Orthophosphate + UDP-N-acetylmuramoyl-L-alanyl-D-glutamate (R02783, EC 6.3.2.9). Catalysed by UDP-N-acetylmuramoylalanine--D-glutamate ligase: murD (A0259_04275).
UDP-N-acetylmuramoyl-L-alanyl-gamma-D-glutamyl-L-lysine + D-Alanyl-D-alanine => UDPMurNAc(oyl-L-Ala-D-gamma-Glu-L-Lys-D-Ala-D-Ala). ATP + UDP-N-acetylmuramoyl-L-alanyl-gamma-D-glutamyl-L-lysine + D-Alanyl-D-alanine <=> ADP + Orthophosphate + UDPMurNAc(oyl-L-Ala-D-gamma-Glu-L-Lys-D-Ala-D-Ala) (R04573, EC 6.3.2.10). Catalysed by UDP-N-acetylmuramoyl-tripeptide--D-alanyl-D-alanine ligase: murF (A0259_04265).
UDPMurNAc(oyl-L-Ala-D-gamma-Glu-L-Lys-D-Ala-D-Ala) + di-trans,poly-cis-Undecaprenyl phosphate => MurAc(oyl-L-Ala-D-gamma-Glu-L-Lys-D-Ala-D-Ala)-diphospho-undecaprenol. UDPMurNAc(oyl-L-Ala-D-gamma-Glu-L-Lys-D-Ala-D-Ala) + di-trans,poly-cis-Undecaprenyl phosphate <=> UMP + MurAc(oyl-L-Ala-D-gamma-Glu-L-Lys-D-Ala-D-Ala)-diphospho-undecaprenol (R05629, EC 2.7.8.13). Catalysed by phospho-N-acetylmuramoyl-pentapeptide-transferase: mraY (A0259_04270).
MurAc(oyl-L-Ala-D-gamma-Glu-L-Lys-D-Ala-D-Ala)-diphospho-undecaprenol => Undecaprenyl-diphospho-N-acetylmuramoyl-(N-acetylglucosamine)-L-alanyl-gamma-D-glutamyl-L-lysyl-D-alanyl-D-alanine. MurAc(oyl-L-Ala-D-gamma-Glu-L-Lys-D-Ala-D-Ala)-diphospho-undecaprenol + UDP-N-acetyl-alpha-D-glucosamine <=> Undecaprenyl-diphospho-N-acetylmuramoyl-(N-acetylglucosamine)-L-alanyl-gamma-D-glutamyl-L-lysyl-D-alanyl-D-alanine + UDP (R05662, EC 2.4.1.227). Catalysed by UDP-N-acetylglucosamine--N-acetylmuramyl-(pentapeptide) pyrophosphoryl-undecaprenol N-acetylglucosamine transferase: murG (A0259_04285).
UDP-N-acetylmuramoyl-L-alanyl-D-glutamate => UDP-N-acetylmuramoyl-L-alanyl-gamma-D-glutamyl-meso-2,6-diaminopimelate. ATP + UDP-N-acetylmuramoyl-L-alanyl-D-glutamate + meso-2,6-Diaminoheptanedioate <=> ADP + Orthophosphate + UDP-N-acetylmuramoyl-L-alanyl-gamma-D-glutamyl-meso-2,6-diaminopimelate (R02788, EC 6.3.2.13). Catalysed by UDP-N-acetylmuramoyl-L-alanyl-D-glutamate--2,6-diaminopimelate ligase: murE (A0259_04260).
UDP-N-acetylmuramoyl-L-alanyl-gamma-D-glutamyl-meso-2,6-diaminopimelate + D-Alanyl-D-alanine => UDP-N-acetylmuramoyl-L-alanyl-D-glutamyl-6-carboxy-L-lysyl-D-alanyl-D-alanine. ATP + UDP-N-acetylmuramoyl-L-alanyl-gamma-D-glutamyl-meso-2,6-diaminopimelate + D-Alanyl-D-alanine <=> ADP + Orthophosphate + UDP-N-acetylmuramoyl-L-alanyl-D-glutamyl-6-carboxy-L-lysyl-D-alanyl-D-alanine (R04617, EC 6.3.2.10). Catalysed by UDP-N-acetylmuramoyl-tripeptide--D-alanyl-D-alanine ligase: murF.
UDP-N-acetylmuramoyl-L-alanyl-D-glutamyl-6-carboxy-L-lysyl-D-alanyl-D-alanine + di-trans,poly-cis-Undecaprenyl phosphate => Undecaprenyl-diphospho-N-acetylmuramoyl-L-alanyl-D-glutamyl-meso-2,6-diaminopimeloyl-D-alanyl-D-alanine. UDP-N-acetylmuramoyl-L-alanyl-D-glutamyl-6-carboxy-L-lysyl-D-alanyl-D-alanine + di-trans,poly-cis-Undecaprenyl phosphate <=> UMP + Undecaprenyl-diphospho-N-acetylmuramoyl-L-alanyl-D-glutamyl-meso-2,6-diaminopimeloyl-D-alanyl-D-alanine (R05630, EC 2.7.8.13). Catalysed by phospho-N-acetylmuramoyl-pentapeptide-transferase: mraY.
Undecaprenyl-diphospho-N-acetylmuramoyl-L-alanyl-D-glutamyl-meso-2,6-diaminopimeloyl-D-alanyl-D-alanine => Undecaprenyl-diphospho-N-acetylmuramoyl-(N-acetylglucosamine)-L-alanyl-D-glutamyl-meso-2,6-diaminopimeloyl-D-alanyl-D-alanine. Undecaprenyl-diphospho-N-acetylmuramoyl-L-alanyl-D-glutamyl-meso-2,6-diaminopimeloyl-D-alanyl-D-alanine + UDP-N-acetyl-alpha-D-glucosamine <=> Undecaprenyl-diphospho-N-acetylmuramoyl-(N-acetylglucosamine)-L-alanyl-D-glutamyl-meso-2,6-diaminopimeloyl-D-alanyl-D-alanine + UDP (R05032, EC 2.4.1.227). Catalysed by UDP-N-acetylglucosamine--N-acetylmuramyl-(pentapeptide) pyrophosphoryl-undecaprenol N-acetylglucosamine transferase: murG.
UDP-N-acetyl-3-(1-carboxyvinyl)-D-glucosamine => UDP-N-acetylmuramate. UDP-N-acetylmuramate + NADP+ <=> UDP-N-acetyl-3-(1-carboxyvinyl)-D-glucosamine + NADPH + H+ (R03192, EC 1.3.1.98). Catalysed by UDP-N-acetylmuramate dehydrogenase: murB.
D-Alanine <=> D-Alanyl-D-alanine. ATP + 2 D-Alanine <=> ADP + Orthophosphate + D-Alanyl-D-alanine (R01150, EC 6.3.2.4). Catalysed by D-alanine-D-alanine ligase: ddl (A0259_04295), A0259_05535.
trans,trans-Farnesyl diphosphate => di-trans,poly-cis-Undecaprenyl diphosphate. trans,trans-Farnesyl diphosphate + 8 Isopentenyl diphosphate <=> di-trans,poly-cis-Undecaprenyl diphosphate + 8 Diphosphate (R06447, EC 2.5.1.31). Catalysed by undecaprenyl diphosphate synthase: A0259_04715.
di-trans,poly-cis-Undecaprenyl diphosphate => di-trans,poly-cis-Undecaprenyl phosphate. di-trans,poly-cis-Undecaprenyl diphosphate + H2O <=> di-trans,poly-cis-Undecaprenyl phosphate + Orthophosphate (R05627, EC 3.6.1.27). Catalysed by undecaprenyl-diphosphatase: A0259_19030; undecaprenyl-diphosphatase: A0259_08160.

Other genes on the map
mtgA (A0259_19790): monofunctional biosynthetic peptidoglycan transglycosylase [K03814; EC 2.4.99.28]
mrcA (A0259_20735): carboxypeptidase/penicillin-binding protein 1A [K05366; EC 2.4.99.28, 3.4.16.4]
mrcB (A0259_04585): penicillin-binding protein 1B [K05365; EC 2.4.99.28, 3.4.16.4]
A0259_16310: penicillin-binding protein 1C [K05367; EC 2.4.99.28]
A0259_06865: penicillin-binding protein 2 [K05515; EC 3.4.16.4]
A0259_04255: cell division protein FtsI [K03587; EC 3.4.16.4]
A0259_08150: peptidase M15 [K07258; EC 3.4.16.4]
A0259_06850: D-alanyl-D-alanine carboxypeptidase [K07258; EC 3.4.16.4]
A0259_13880: D-alanyl-D-alanine carboxypeptidase [K07258; EC 3.4.16.4]
A0259_19660: serine-type D-Ala-D-Ala carboxypeptidase [K07259; EC 3.4.16.4, 3.4.21.-]
